Organism: Oceanites oceanicus. Proteins placed by automatic annotation (unreviewed entries).

Member: prostaglandin-E synthase (EC 5.3.99.3). Genes: Ptges2 (OCEOCE_R01915, A0A7K8U8G5)
  prostaglandin H2 = prostaglandin E2 [RHEA:12893]
  prostaglandin H2 = (12S)-hydroxy-(5Z,8E,10E)-heptadecatrienoate + malonaldehyde [RHEA:48644]
Member. Genes: Ptgs1 (OCEOCE_R13949, A0A7K8TYF0)
  (9Z,12Z)-octadecadienoate + AH2 + O2 = (9S)-hydroxy-(10E,12Z)-octadecadienoate + A + H2O [RHEA:75459]
  (9Z,12Z)-octadecadienoate + AH2 + O2 = (9R)-hydroxy-(10E,12Z)-octadecadienoate + A + H2O [RHEA:75447]
  (9Z,12Z)-octadecadienoate + AH2 + O2 = (13S)-hydroxy-(9Z,11E)-octadecadienoate + A + H2O [RHEA:75451]
  (9Z,12Z)-octadecadienoate + AH2 + O2 = (13R)-hydroxy-(9Z,11E)-octadecadienoate + A + H2O [RHEA:75455]

Pathway: prostaglandin biosynthesis (lipid metabolism) in Oceanites oceanicus.
